Motor proteins - Verticillium alfalfae
KEGG pathway val04814
Organism: Verticillium alfalfae (Eukaryotes > Fungi > Ascomycetes > Sordariomycetes)
Derived from the reference map by orthology, which does not show that the pathway is active here.
Class: Cellular Processes > Cell motility

[Genes]
* VDBG_00910: dynein heavy chain [K10413]
* VDBG_06071: cytoplasmic dynein 1 intermediate chain 1 [K10415]
* VDBG_02286: dynein light intermediate chain [K10416]
* VDBG_03768: dynein light chain [K10418]
* VDBG_01792: hypothetical protein [K10419]
* VDBG_05358: dynactin [K04648]
* VDBG_02667: dynactin Arp1 p62 subunit RO2 [K10426]
* VDBG_02109: dynactin subunit 5 [K10427]
* VDBG_07886: hypothetical protein [K10428]
* VDBG_00685: alpha-centractin [K16575]
* VDBG_08078: F-actin-capping protein subunit alpha [K10364]
* VDBG_04956: F-actin-capping protein subunit beta [K10365]
* VDBG_04001: hypothetical protein [K16536]
* VDBG_01497: tubulin alpha-B chain [K07374]
* VDBG_06146: tubulin alpha chain [K07374]
* VDBG_01723: tubulin gamma chain [K10389]
* VDBG_04352: kinesin heavy chain [K10396; EC 5.6.1.3]
* VDBG_00540: kinesin heavy chain [K10392]
* VDBG_07387: kinesin-II 85 kDa subunit [K10398]
* VDBG_04836: kinesin-II 95 kDa subunit [K11498]
* VDBG_09919: chromosome-associated kinesin KIF4 [K10401]
* VDBG_09384: carboxy-terminal kinesin 2 [K10405; EC 5.6.1.4]
* VDBG_07170: myosin-5 [K10356]
* VDBG_00014: myosin-2 [K10357]
* VDBG_01652: myosin-9 [K10352]
* VDBG_00158: actin [K10355]
* VDBG_04196: actin lateral binding protein [K17945]
